# Fatty acid degradation - Phycisphaera mikurensis
KEGG pathway phm00071
Organism: Phycisphaera mikurensis (Prokaryotes > Bacteria > Planctomycetota > Phycisphaera)
Genes are placed on KEGG's reference pathway by orthology. The organism may not use every step.
Class: Metabolism > Lipid metabolism

Reactions:
- Hexadecanoic acid <=> Palmitoyl-CoA. ATP + Hexadecanoic acid + CoA <=> AMP + Palmitoyl-CoA + Diphosphate (R01280, EC 6.2.1.3). Catalysed by long-chain-fatty-acid---CoA ligase: PSMK_05000.
- Oxidized rubredoxin => Reduced rubredoxin. 2 Reduced rubredoxin + NAD+ + H+ <=> 2 Oxidized rubredoxin + NADH (R02000, EC 1.18.1.3). Catalysed by 3-phenylpropionate/trans-cinnamate dioxygenase ferredoxin reductase component: PSMK_20850.

Modules complete in this genome:
- beta-Oxidation, acyl-CoA synthesis (M00086)
